Bacteroides hominis Tbg-391

Carbohydrate-active enzymes of this genome, by CAZy family (locus or protein name [GenBank protein]).
Taxonomy ID: 2763023
Lineage: cellular organisms; Bacteria; Pseudomonadati; FCB group; Bacteroidota/Chlorobiota group; Bacteroidota; Bacteroidia; Bacteroidales; Bacteroidaceae; Bacteroides
Glycoside Hydrolases (GH) in 141 proteins; GlycosylTransferases (GT) in 108 proteins; Polysaccharide Lyases (PL) in 2 proteins; Carbohydrate Esterases (CE) in 6 proteins; Carbohydrate-Binding Modules (CBM) in 26 proteins

GH2 (17): ACRAST_04665 [XUN11235.1]; ACRAST_07435 [XUN11753.1]; ACRAST_06555 [XUN11585.1]; ACRAST_18850 [XUN09951.1]; ACRAST_17320 [XUN09675.1]; ACRAST_03590 [XUN11033.1]; ACRAST_04110 [XUN11131.1]; ACRAST_07415 [XUN11749.1]; ACRAST_00275 [XUN10437.1]; ACRAST_04685 [XUN11239.1]; ACRAST_11230 (GalB) [XUN08556.1]; ACRAST_11245 [XUN08559.1]; ACRAST_12630 [XUN12378.1]; ACRAST_10840 [XUN08480.1]; ACRAST_04835 (Lacz4) [XUN11269.1]; ACRAST_11205 [XUN08551.1]; ACRAST_08855 [XUN12021.1]
GH2+CBM32 (2): ACRAST_05905 [XUN11464.1]; ACRAST_11930 [XUN08682.1]
GH3 (7): ACRAST_02210 (BglX) [XUN10781.1]; ACRAST_05615 [XUN11413.1]; ACRAST_04890 (BglX) [XUN11280.1]; ACRAST_05620 [XUN11414.1]; ACRAST_07015 [XUN11672.1]; ACRAST_06975 [XUN11664.1]; ACRAST_07455 [XUN11757.1]
GH5 (1): ACRAST_07010 [XUN11671.1]
GH9+CEnc (1): ACRAST_18880 [XUN09957.1]
GH13 (4): ACRAST_13480 [XUN08963.1]; ACRAST_17025 [XUN12413.1]; ACRAST_17625 [XUN09732.1]; ACRAST_17395 (PulA) [XUN09689.1]
GH16 (4): ACRAST_02055 [XUN10750.1]; ACRAST_02485 [XUN10829.1]; ACRAST_17465 [XUN09701.1]; ACRAST_10465 [XUN08412.1]
GH18 (2): ACRAST_08970 [XUN12043.1]; ACRAST_19960 [XUN10152.1]
GH20 (12): ACRAST_11220 [XUN08554.1]; ACRAST_17370 [XUN09685.1]; ACRAST_07895 [XUN11841.1]; ACRAST_11190 [XUN08548.1]; ACRAST_06580 [XUN11590.1]; ACRAST_17325 [XUN09676.1]; ACRAST_17340 [XUN09679.1]; ACRAST_21145 [XUN10378.1]; ACRAST_15060 [XUN09253.1]; ACRAST_12740 [XUN08829.1]; ACRAST_04840 [XUN11270.1]; ACRAST_11210 [XUN08552.1]
GH23 (2): ACRAST_16960 [XUN09609.1]; ACRAST_19740 [XUN10112.1]
GH23+CBM50 (1): ACRAST_06720 [XUN11615.1]
GH25 (1): ACRAST_16475 [XUN09517.1]
GH26 (2): ACRAST_07040 [XUN11677.1]; ACRAST_07005 [XUN11670.1]
GH27 (1): ACRAST_02320 [XUN10800.1]
GH27+CBM35 (1): ACRAST_04440 [XUN11193.1]
GH29 (11): ACRAST_17315 [XUN09674.1]; ACRAST_03585 [XUN11032.1]; ACRAST_18825 [XUN09946.1]; ACRAST_20755 [XUN10305.1]; ACRAST_03195 [XUN10956.1]; ACRAST_06550 [XUN11584.1]; ACRAST_03185 [XUN10954.1]; ACRAST_07225 [XUN11711.1]; ACRAST_11150 [XUN12365.1]; ACRAST_07195 [XUN11706.1]; ACRAST_19055 [XUN09988.1]
GH31 (2): ACRAST_05545 [XUN11399.1]; ACRAST_09320 [XUN12109.1]
GH31+CBM32 (1): ACRAST_08395 [XUN11938.1]
GH32 (2): ACRAST_18705 [XUN09922.1]; ACRAST_03180 [XUN10953.1]
GH35 (2): ACRAST_05915 [XUN11466.1]; ACRAST_00865 [XUN10545.1]
GH35+CBM32 (1): ACRAST_00270 [XUN10436.1]
GH36 (2): ACRAST_07190 [XUN11705.1]; ACRAST_04465 [XUN11197.1]
GH38 (1): ACRAST_04695 [XUN11241.1]
GH43 (7): ACRAST_04680 [XUN11238.1]; ACRAST_04655 [XUN11233.1]; ACRAST_04760 [XUN11254.1]; ACRAST_20630 [XUN10280.1]; ACRAST_08660 [XUN11988.1]; ACRAST_04720 [XUN11246.1]; ACRAST_02190 [XUN10777.1]
GH43+CBM91 (1): ACRAST_05920 [XUN11467.1]
GH51 (1): ACRAST_04785 [XUN11259.1]
GH57 (1): ACRAST_07740 [XUN11812.1]
GH63 (1): ACRAST_11320 [XUN08574.1]
GH65 (1): ACRAST_17750 [XUN12421.1]
GH73 (1): ACRAST_18310 [XUN09849.1]
GH73+CBM50 (1): ACRAST_10050 [XUN12248.1]
GH76 (2): ACRAST_04660 [XUN11234.1]; ACRAST_04730 [XUN11248.1]
GH84 (1): ACRAST_00895 [XUN10548.1]
GH88 (1): ACRAST_04850 [XUN11272.1]
GH89 (1): ACRAST_06225 [XUN11523.1]
GH92 (9): ACRAST_06680 [XUN11607.1]; ACRAST_11305 [XUN08571.1]; ACRAST_06665 [XUN11604.1]; ACRAST_04745 [XUN11251.1]; ACRAST_19020 [XUN09981.1]; ACRAST_06520 [XUN11578.1]; ACRAST_11225 [XUN08555.1]; ACRAST_00220 [XUN10427.1]; ACRAST_06660 [XUN11603.1]
GH95 (4): ACRAST_02765 [XUN10882.1]; ACRAST_07430 [XUN11752.1]; ACRAST_03360 [XUN10988.1]; ACRAST_05890 [XUN11461.1]
GH97 (4): ACRAST_18810 (fragment) [XUN09943.1]; ACRAST_00720 [XUN10518.1]; ACRAST_08455 [XUN11950.1]; ACRAST_08945 [XUN12039.1]
GH109 (2): ACRAST_07520 [XUN11770.1]; ACRAST_07425 [XUN11751.1]
GH110 (2): ACRAST_02750 [XUN10879.1]; ACRAST_07385 (GlaB) [XUN11743.1]
GH123 (1): ACRAST_01850 [XUN10713.1]
GH125 (2): ACRAST_04750 [XUN11252.1]; ACRAST_11325 [XUN08575.1]
GH127 (3): ACRAST_02240 [XUN10785.1]; ACRAST_04780 [XUN11258.1]; ACRAST_02295 [XUN10795.1]
GH130 (2): ACRAST_08990 [XUN12047.1]; ACRAST_07045 [XUN11678.1]
GH133 (1): ACRAST_07730 [XUN11810.1]
GH144 (2): ACRAST_04885 [XUN11279.1]; ACRAST_02195 [XUN10778.1]
GH154 (1): ACRAST_04830 [XUN11268.1]
GH171 (2): ACRAST_05065 [XUN11311.1]; ACRAST_05025 [XUN11303.1]
GH172 (2): ACRAST_01910 [XUN10724.1]; ACRAST_03120 [XUN10941.1]
GH181 (1): ACRAST_16480 [XUN12407.1]
GT1 (1): ACRAST_16845 [XUN09586.1]
GT2 (38): ACRAST_05045 [XUN11307.1]; ACRAST_00355 [XUN10452.1]; ACRAST_17085 [XUN09632.1]; ACRAST_11550 [XUN08613.1]; ACRAST_20140 [XUN10185.1]; ACRAST_04260 [XUN11159.1]; ACRAST_08240 [XUN11908.1]; ACRAST_17885 [XUN09773.1]; ACRAST_05285 [XUN11353.1]; ACRAST_12290 [XUN08747.1]; ACRAST_14740 [XUN12394.1]; ACRAST_15835 [XUN09396.1]; ACRAST_19375 [XUN10044.1]; ACRAST_03455 [XUN11006.1]; ACRAST_00990 [XUN10565.1]; ACRAST_06900 [XUN11649.1]; ACRAST_20120 [XUN10181.1]; ACRAST_10290 [XUN12295.1]; ACRAST_09740 [XUN12190.1]; ACRAST_06920 [XUN11653.1]; ACRAST_04250 [XUN11157.1]; ACRAST_12330 [XUN08755.1]; ACRAST_14770 [XUN09197.1]; ACRAST_15840 [XUN09397.1]; ACRAST_12335 [XUN08756.1]; ACRAST_16620 [XUN09544.1]; ACRAST_17920 [XUN09779.1]; ACRAST_04230 [XUN11153.1]; ACRAST_19145 [XUN10006.1]; ACRAST_06885 [XUN11646.1]; ACRAST_03005 [XUN12316.1]; ACRAST_12325 [XUN08754.1]; ACRAST_00050 [XUN10394.1]; ACRAST_08205 [XUN11901.1]; ACRAST_00365 [XUN10454.1]; ACRAST_12295 [XUN08748.1]; ACRAST_04225 [XUN11152.1]; ACRAST_20110 [XUN10179.1]
GT3 (1): ACRAST_15515 [XUN09340.1]
GT4 (32): ACRAST_14755 [XUN09194.1]; ACRAST_04255 [XUN11158.1]; ACRAST_10315 [XUN12300.1]; ACRAST_02375 [XUN10810.1]; ACRAST_14745 [XUN09192.1]; ACRAST_03000 [XUN10926.1]; ACRAST_08225 [XUN11905.1]; ACRAST_01005 [XUN10568.1]; ACRAST_12305 [XUN08750.1]; ACRAST_02970 [XUN10920.1]; ACRAST_07735 [XUN11811.1]; ACRAST_17900 [XUN09776.1]; ACRAST_19010 [XUN09979.1]; ACRAST_09785 [XUN12199.1]; ACRAST_02520 (fragment) [XUN10836.1]; ACRAST_11565 [XUN08616.1]; ACRAST_17050 [XUN09625.1]; ACRAST_17910 [XUN09778.1]; ACRAST_02395 [XUN10814.1]; ACRAST_11590 [XUN08621.1]; ACRAST_02980 [XUN10922.1]; ACRAST_03485 [XUN11012.1]; ACRAST_17055 [XUN09626.1]; ACRAST_09770 [XUN12196.1]; ACRAST_02525 (fragment) [XUN10837.1]; ACRAST_06915 [XUN11652.1]; ACRAST_20145 [XUN10186.1]; ACRAST_15850 [XUN09399.1]; ACRAST_08235 [XUN11907.1]; ACRAST_09760 [XUN12194.1]; ACRAST_17895 [XUN09775.1]; ACRAST_12310 [XUN08751.1]
GT5 (1): ACRAST_07750 (fragment) [XUN11814.1]
GT8 (3): ACRAST_15785 [XUN09387.1]; ACRAST_04245 [XUN11156.1]; ACRAST_02380 [XUN10811.1]
GT10 (1): ACRAST_00980 [XUN10563.1]
GT11 (1): ACRAST_04235 [XUN11154.1]
GT19 (1): ACRAST_06745 (LpxB) [XUN11620.1]
GT26 (1): ACRAST_15860 [XUN09401.1]
GT28 (1): ACRAST_04550 (MurG) [XUN11213.1]
GT30 (1): ACRAST_01830 [XUN10709.1]
GT32 (2): ACRAST_20130 [XUN10183.1]; ACRAST_15825 [XUN09394.1]
GT35 (1): ACRAST_15510 [XUN09339.1]
GT51 (4): ACRAST_11985 (MtgA) [XUN08693.1]; ACRAST_09400 (PbpC) [XUN12125.1]; ACRAST_05535 [XUN11398.1]; ACRAST_13400 [XUN08950.1]
GT74 (1): ACRAST_11535 [XUN08610.1]
GT101 (1): ACRAST_12300 [XUN08749.1]
GT119 (2): ACRAST_04555 [XUN11214.1]; ACRAST_01240 (RodA) [XUN10608.1]
GT121 (1): ACRAST_16725 [XUN09565.1]
GT122 (2): ACRAST_11560 [XUN08615.1]; ACRAST_20125 [XUN10182.1]
GT130 (1): ACRAST_10295 [XUN12296.1]
GTnc (11): ACRAST_20115 [XUN10180.1]; ACRAST_14765 [XUN09196.1]; ACRAST_06275 [XUN11533.1]; ACRAST_06270 [XUN11532.1]; ACRAST_00985 [XUN10564.1]; ACRAST_15210 [XUN09283.1]; ACRAST_10490 [XUN08416.1]; ACRAST_03490 [XUN11013.1]; ACRAST_02975 [XUN10921.1]; ACRAST_11570 [XUN08617.1]; ACRAST_15815 [XUN09392.1]
PL8 (1): ACRAST_10470 [XUN08413.1]
PL33 (1): ACRAST_04855 [XUN11273.1]
CE4 (1): ACRAST_03810 [XUN11074.1]
CE9 (2): ACRAST_15585 (NagA) [XUN09349.1]; ACRAST_16565 (NagA) [XUN09533.1]
CE11 (1): ACRAST_07300 [XUN11726.1]
CE20 (1): ACRAST_11200 [XUN08550.1]
CBM6 (1): ACRAST_07000 [XUN11669.1]
CBM20+CBM20+GH77 (1): ACRAST_00020 [XUN10388.1]
CBM32 (3): ACRAST_20700 [XUN10294.1]; ACRAST_16490 [XUN09519.1]; ACRAST_06545 [XUN11583.1]
CBM48+GH13 (1): ACRAST_13475 [XUN08962.1]
CBM50 (2): ACRAST_00565 [XUN10492.1]; ACRAST_14155 [XUN09086.1]
CBM50+CBM50+CBM50 (1): ACRAST_14955 [XUN09234.1]
CBM62 (1): ACRAST_03690 [XUN11051.1]
CBM93+GH33 (1): neuraminidase [XUN08547.1]
CBM98+CBM48+GH13 (1): ACRAST_17675 [XUN09742.1]
CBMnc (5): neuraminidase [XUN10507.1]; ACRAST_05215 [XUN11340.1]; ACRAST_16495 [XUN09520.1]; ACRAST_16760 [XUN12410.1]; ACRAST_11760 [XUN08651.1]